# Homologous recombination - Cebidichthys violaceus (monkeyface prickleback)
KEGG pathway cve03440
Organism: Cebidichthys violaceus (monkeyface prickleback) (Eukaryotes > Animals > Fishes > other Teleostei)
Projected from a reference pathway through KEGG orthologs, so not all of it need apply to this organism.
Class: Genetic Information Processing > Replication and repair

Interactions and regulation (reference wiring, genes placed by orthology)
* Key: -> activation, -| inhibition, => induced expression, =| repressed expression, --- binding, -+- dissociation, ..> indirect effect, -/- lost interaction, ... state change.
* rad50 --- mre11a; rbbp8
* rad50 is linked to nbn (relation type not given)
* rbbp8 --- mre11a
* brip1 --- topbp1
* babam1 --- babam2/137888660 [BRE]; brcc3; abraxas1
* babam1 is linked to uimc1 (relation type not given)
* sycp3 -| brca2

Genes
* pnpt1 (137878642): (RefSeq) polyribonucleotide nucleotidyltransferase 1, mitochondrial [K00962; EC 2.7.7.8]
* cdk1 (137885484): (RefSeq) cyclin-dependent kinase 1 [K02087; EC 2.7.11.22, 2.7.11.23]
* cdk2 (137879576): (RefSeq) cyclin-dependent kinase 2 [K02206; EC 2.7.11.22]
* mcm5 (137878737): (RefSeq) DNA replication licensing factor MCM5 [K02209; EC 5.6.2.3]
* mcm7 (137876004): (RefSeq) DNA replication licensing factor MCM7 [K02210; EC 5.6.2.3]
* mcm4 (137892713): (RefSeq) DNA replication licensing factor MCM4 [K02212; EC 5.6.2.3]
* chek1 (137876699): (RefSeq) serine\/threonine-protein kinase Chk1 [K02216; EC 2.7.11.1]
* pold1 (137885703): DNA polymerase delta catalytic subunit [K02327; EC 2.7.7.7]
* pold2 (137867582): DNA polymerase delta subunit 2 [K02328]
* mcm2 (137879307): (RefSeq) DNA replication licensing factor MCM2 [K02540; EC 5.6.2.3]
* mcm3 (137871100): (RefSeq) DNA replication licensing factor MCM3 [K02541; EC 5.6.2.3]
* mcm6 (137866142): (RefSeq) DNA replication licensing factor MCM6 [K02542; EC 5.6.2.3]
* rad1 (137868159): (RefSeq) cell cycle checkpoint protein RAD1 [K02830; EC 3.1.11.2]
* ssbp1 (137877501): single-strand DNA-binding protein [K03111]
* top3b (137867325): (RefSeq) DNA topoisomerase 3-beta-1 [K03165; EC 5.6.2.1]
* top3a (137878542): (RefSeq) DNA topoisomerase 3-alpha [K03165; EC 5.6.2.1]
* pold3 (137890636): DNA polymerase delta subunit 3 [K03504]
* pold4 (137885471): DNA polymerase delta subunit 4 [K03505]
* tp53 (137874551): tumor protein p53 [K04451]
* rad51 (137871277): DNA repair protein RAD51 [K04482]
* atm (137870927): (RefSeq) serine-protein kinase ATM [K04728; EC 2.7.11.1]
* atr (137866443): (RefSeq) serine\/threonine-protein kinase ATR [K06640; EC 2.7.11.1]
* chek2 (137866843): (RefSeq) serine\/threonine-protein kinase Chk2 [K06641; EC 2.7.11.1]
* rad17 (137879865): cell cycle checkpoint protein [K06662]
* rpa1 (137876273): replication factor A1 [K07466]
* 137876455: replication factor A1 [K07466]
* mlh1 (137883999): DNA mismatch repair protein MLH1 [K08734]
* msh6 (137882348): DNA mismatch repair protein MSH6 [K08737]
* brca2 (137875603): breast cancer 2 susceptibility protein [K08775]
* mus81 (137870672): crossover junction endonuclease MUS81 [K08991; EC 3.1.22.-]
* 137888743: crossover junction endonuclease MUS81 [K08991; EC 3.1.22.-]
* slx4 (137884756): structure-specific endonuclease subunit SLX4 (BTB/POZ domain-containing protein 12) [K10484]
* ube2na (137881560): (RefSeq) ubiquitin-conjugating enzyme E2Na [K10580; EC 2.3.2.23]
* ube2nb (137888069): (RefSeq) ubiquitin-conjugating enzyme E2Nb [K10580; EC 2.3.2.23]
* herc2 (137883816): (RefSeq) LOW QUALITY PROTEIN: E3 ubiquitin-protein ligase HERC2 [K10595; EC 2.3.2.26]
* rad18 (137873642): (RefSeq) E3 ubiquitin-protein ligase RAD18 isoform X1 [K10627; EC 2.3.2.27]
* rnf8 (137892317): (RefSeq) E3 ubiquitin-protein ligase rnf8 isoform X1 [K10667; EC 2.3.2.27]
* bard1 (137866694): BRCA1-associated RING domain protein 1 [K10683]
* ube2v2 (137866042): ubiquitin-conjugating enzyme E2 variant [K10704]
* ube2v1 (137874043): ubiquitin-conjugating enzyme E2 variant [K10704]
* 137889671: ubiquitin-conjugating enzyme E2 variant [K10704]
* topbp1 (137871968): topoisomerase (DNA) II binding protein 1 [K10728]
* recql4 (137872716): (RefSeq) ATP-dependent DNA helicase Q4 [K10730; EC 5.6.2.4]
* 137868077: replication factor A2 [K10739]
* rpa2 (137891098): replication factor A2 [K10739]
* rpa3 (137872352): replication factor A3 [K10740]
* dna2 (137887884): (RefSeq) DNA replication ATP-dependent helicase\/nuclease DNA2 isoform X1 [K10742; EC 5.6.2.3, 3.1.-.-]
* exo1 (137878232): exonuclease 1 [K10746; EC 3.1.-.-]
* lig1 (137890632): DNA ligase 1 isoform X1 [K10747; EC 6.5.1.1, 6.5.1.6, 6.5.1.7]
* mre11a (137872686): double-strand break repair protein MRE11 [K10865]
* rad50 (137876291): DNA repair protein RAD50 [K10866; EC 3.6.-.-]
* nbn (137891103): nibrin [K10867]
* rad51b (137871984): RAD51-like protein 1 [K10869]
* rad51c (137888670): RAD51-like protein 2 [K10870]
* rad51d (137873424): RAD51-like protein 3 [K10871]
* rad52 (137881369): DNA repair and recombination protein RAD52 [K10873]
* rad54l (137870161): DNA repair and recombination protein RAD54 and RAD54-like protein [K10875; EC 5.6.2.-]
* rad54b (137891551): DNA repair and recombination protein RAD54B [K10877; EC 5.6.2.-]
* 137891891: DNA repair protein XRCC2-like isoform X1 [K10879]
* xrcc2 (137892183): DNA repair protein XRCC2 isoform X1 [K10879]
* xrcc3 (137871388): DNA-repair protein XRCC3 [K10880]
* fancm (137884531): fanconi anemia group M protein [K10896]
* blm (137880860): (RefSeq) recQ-like DNA helicase BLM isoform X1 [K10901; EC 5.6.2.4]
* recql5 (137885676): (RefSeq) ATP-dependent DNA helicase Q5 [K10902; EC 5.6.2.4]
* hus1 (137892193): HUS1 checkpoint protein [K10903]
* atrip (137880648): ATR interacting protein [K10905]
* rmi1 (137867513): RecQ-mediated genome instability protein 1 [K10990]
* rad9a (137875534): (RefSeq) cell cycle checkpoint control protein RAD9A isoform X1 [K10994; EC 3.1.11.2]
* rtel1 (137889677): (RefSeq) regulator of telomere elongation helicase 1 isoform X1 [K11136; EC 5.6.2.3]
* pds5a (137868583): sister chromatid cohesion protein PDS5 [K11267]
* pds5b (137876438): sister chromatid cohesion protein PDS5 [K11267]
* 137881076: histone H1-like [K11275]
* 137881778: histone H1-like [K11275]
* 137883684: histone H1-like [K11275]
* 137888543: histone H1-like [K11275]
* brcc3 (137888957): BRCA1/BRCA2-containing complex subunit 3 [K11864; EC 3.4.19.-]
* babam2 (137877774): BRCA1-A complex subunit BRE [K12173]
* 137888660: BRCA1-A complex subunit BRE [K12173]
* slx1b (137874347): structure-specific endonuclease subunit SLX1 [K15078; EC 3.6.1.-]
* pif1 (137866620): (RefSeq) ATP-dependent DNA helicase PIF1 [K15255; EC 5.6.2.3]
* gen1 (137882304): holliday junction resolvase GEN1/YEN1 [K15338; EC 3.1.-.-]
* brip1 (137873867): (RefSeq) Fanconi anemia group J protein isoform X1 [K15362; EC 5.6.2.3]
* rmi2 (137885668): RecQ-mediated genome instability protein 2 [K15365]
* pias4a (137884248): (RefSeq) E3 SUMO-protein ligase PIAS4-A [K16065; EC 2.3.2.27]
* sycp3 (137881506): synaptonemal complex protein 3 [K19528]
* rbbp8 (137871959): DNA endonuclease RBBP8 [K20773; EC 3.1.-.-]
* abraxas1 (137868532): BRCA1-A complex subunit Abraxas [K20774]
* uimc1 (137876861): BRCA1-A complex subunit RAP80 [K20775]
* babam1 (137870365): BRISC and BRCA1-A complex member 1 [K20776]
* tp53bp1 (137882126): tumor suppressor p53-binding protein 1 [K20915]
* nsmce2 (137891093): E3 SUMO-protein ligase NSE2 [K22756; EC 2.3.2.-]
* fignl1 (137877906): fidgetin-like protein 1 [K22766; EC 5.6.2.-]
* smc6 (137880292): structural maintenance of chromosomes protein 6 [K22804]
* smc6 (137882352): structural maintenance of chromosomes protein 6 [K22804]
* spidr (137892409): DNA repair-scaffolding protein [K22806]
* nsmce1 (137884971): (RefSeq) non-structural maintenance of chromosomes element 1 homolog [K22817; EC 2.3.2.27]
* ndnl2 (137872305): non-structural maintenance of chromosomes element 3 [K22823]
* nsmce4a (137882829): non-structural maintenance of chromosomes element 4 [K22825]
* zswim7 (137886823): zinc finger SWIM domain-containing protein 7 [K25770]
